alpha-Linolenic acid metabolism - Physcomitrium patens (spreading earthmoss)
KEGG pathway ppp00592
Organism: Physcomitrium patens (spreading earthmoss) (Eukaryotes > Plants > other Land plants > Mosses)
Derived from the reference map by orthology, which does not show that the pathway is active here.
Class: Metabolism > Lipid metabolism

Jasmonic acid biosynthesis (module M00113, complete in this genome):
1) (9Z,12Z,15Z)-Octadecatrienoic acid => 13(S)-HPOT. (9Z,12Z,15Z)-Octadecatrienoic acid + Oxygen <=> 13(S)-HPOT (R07869, EC 1.13.11.12). Catalysed by lipoxygenase: 112289962, 112292631, 112292632, 112292633, 112292817.
2) 13(S)-HPOT => (9Z,15Z)-(13S)-12,13-Epoxyoctadeca-9,11,15-trienoic acid. 13(S)-HPOT <=> (9Z,15Z)-(13S)-12,13-Epoxyoctadeca-9,11,15-trienoic acid + H2O (R07863, EC 4.2.1.92). Catalysed by hydroperoxide dehydratase: 112280636, 112284722.
3) (9Z,15Z)-(13S)-12,13-Epoxyoctadeca-9,11,15-trienoic acid <=> (9S,13S,15Z)-12-Oxophyto-10,15-dienoate (R03402, EC 5.3.99.6). Catalysed by allene oxide cyclase: 112274177, 112280616, 112282144, 112281962, 112284572.
4) (9S,13S,15Z)-12-Oxophyto-10,15-dienoate => (9S,13S,15Z)-12-Oxo-10,11-dihydrophyto-15-enoate. (9S,13S,15Z)-12-Oxo-10,11-dihydrophyto-15-enoate + NADP+ <=> (9S,13S,15Z)-12-Oxophyto-10,15-dienoate + NADPH + H+ (R03401, EC 1.3.1.42). Catalysed by 12-oxophytodienoic acid reductase: 112273073, 112273530, 112277486, 112281000, 112282381, 112280418, 112285305, 112286022.
5) (9S,13S,15Z)-12-Oxo-10,11-dihydrophyto-15-enoate => OPC8-CoA. ATP + (9S,13S,15Z)-12-Oxo-10,11-dihydrophyto-15-enoate + CoA <=> AMP + Diphosphate + OPC8-CoA (R07887, EC 6.2.1.-). Catalysed by OPC-8:0 CoA ligase 1: 112275147.
6) OPC8-CoA => trans-2-Enoyl-OPC8-CoA. OPC8-CoA + FAD <=> trans-2-Enoyl-OPC8-CoA + FADH2 (R07888, EC 1.3.3.6). Catalysed by acyl-CoA oxidase: 112277804, 112282447, 112283942, 112291573, 112290726, 112280398, 112288099.
7) trans-2-Enoyl-OPC8-CoA => 3-Oxo-OPC8-CoA. 3-Hydroxy-OPC8-CoA <=> trans-2-Enoyl-OPC8-CoA + H2O (R07889, EC 4.2.1.17). Catalysed by enoyl-CoA hydratase/3-hydroxyacyl-CoA dehydrogenase: 112278701, 112282516, 112284966. Alternatively: 3-Hydroxy-OPC8-CoA + NAD+ <=> 3-Oxo-OPC8-CoA + NADH + H+ (R07890, EC 1.1.1.211, 1.1.1.35). Catalysed by enoyl-CoA hydratase/3-hydroxyacyl-CoA dehydrogenase: 112278701, 112282516, 112284966.
8) 3-Oxo-OPC8-CoA => OPC6-CoA. OPC6-CoA + Acetyl-CoA <=> CoA + 3-Oxo-OPC8-CoA (R07891, EC 2.3.1.16). Catalysed by acetyl-CoA acyltransferase 1: 112280679, 112287303.
9) OPC6-CoA => trans-2-Enoyl-OPC6-CoA. OPC6-CoA + FAD <=> trans-2-Enoyl-OPC6-CoA + FADH2 (R07892, EC 1.3.3.6). Catalysed by acyl-CoA oxidase: 112277804, 112282447, 112283942, 112291573, 112290726, 112280398, 112288099.
10) trans-2-Enoyl-OPC6-CoA => 3-Oxo-OPC6-CoA. 3-Hydroxy-OPC6-CoA <=> trans-2-Enoyl-OPC6-CoA + H2O (R07893, EC 4.2.1.17). Catalysed by enoyl-CoA hydratase/3-hydroxyacyl-CoA dehydrogenase: 112278701, 112282516, 112284966. Alternatively: 3-Hydroxy-OPC6-CoA + NAD+ <=> 3-Oxo-OPC6-CoA + NADH + H+ (R07894, EC 1.1.1.211, 1.1.1.35). Catalysed by enoyl-CoA hydratase/3-hydroxyacyl-CoA dehydrogenase: 112278701, 112282516, 112284966.
11) 3-Oxo-OPC6-CoA => OPC4-CoA. OPC4-CoA + Acetyl-CoA <=> CoA + 3-Oxo-OPC6-CoA (R07895, EC 2.3.1.16). Catalysed by acetyl-CoA acyltransferase 1: 112280679, 112287303.
12) OPC4-CoA => trans-2-Enoyl-OPC4-CoA. OPC4-CoA + FAD <=> trans-2-Enoyl-OPC4-CoA + FADH2 (R07896, EC 1.3.3.6). Catalysed by acyl-CoA oxidase: 112277804, 112282447, 112283942, 112291573, 112290726, 112280398, 112288099.
13) trans-2-Enoyl-OPC4-CoA => 3-Oxo-OPC4-CoA. 3-Hydroxy-OPC4-CoA <=> trans-2-Enoyl-OPC4-CoA + H2O (R07897, EC 4.2.1.17). Catalysed by enoyl-CoA hydratase/3-hydroxyacyl-CoA dehydrogenase: 112278701, 112282516, 112284966. Alternatively: 3-Hydroxy-OPC4-CoA + NAD+ <=> 3-Oxo-OPC4-CoA + NADH + H+ (R07898, EC 1.1.1.211, 1.1.1.35). Catalysed by enoyl-CoA hydratase/3-hydroxyacyl-CoA dehydrogenase: 112278701, 112282516, 112284966.
14) 3-Oxo-OPC4-CoA => (+)-7-Isojasmonic acid CoA. (+)-7-Isojasmonic acid CoA + Acetyl-CoA <=> CoA + 3-Oxo-OPC4-CoA (R07899, EC 2.3.1.16). Catalysed by acetyl-CoA acyltransferase 1: 112280679, 112287303.
15) (+)-7-Isojasmonic acid CoA => (+)-7-Isojasmonic acid. Reaction R07902. No gene is listed for this step.

Further reactions:
- (9Z,12Z,15Z)-Octadecatrienoic acid => 9(S)-HPOT. (9Z,12Z,15Z)-Octadecatrienoic acid + Oxygen <=> 9(S)-HPOT (R07864, EC 1.13.11.12). Catalysed by lipoxygenase: 112289962, 112292631, 112292632, 112292633, 112292817.
- 9(S)-HPOT => 9,10-EOT. 9(S)-HPOT <=> 9,10-EOT + H2O (R07865, EC 4.2.1.92). Catalysed by hydroperoxide dehydratase: 112280636, 112284722.
- (9Z,12Z,15Z)-Octadecatrienoic acid => 2(R)-HPOT. (9Z,12Z,15Z)-Octadecatrienoic acid + Oxygen <=> 2(R)-HPOT (R12775, EC 1.13.11.92). Catalysed by fatty acid alpha-dioxygenase: 112278006.
- 9-Hydroxy-12-oxo-10(E),15(Z)-octadecadienoic acid => 9-Hydroxy-12-oxo-15(Z)-octadecenoic acid. 9-Hydroxy-12-oxo-10(E),15(Z)-octadecadienoic acid + NADPH + H+ <=> 9-Hydroxy-12-oxo-15(Z)-octadecenoic acid + NADP+ (R12141, EC 1.3.1.-). Catalysed by chloroplastic oxoene reductase: 112292306, 112274495, 112274538, 112277907, 112279861, 112272769, 112286719, 112290769, 112292843, 112294140.
- Phosphatidylcholine => (9Z,12Z,15Z)-Octadecatrienoic acid. Phosphatidylcholine + H2O <=> 1-Acyl-sn-glycero-3-phosphocholine + (9Z,12Z,15Z)-Octadecatrienoic acid (R07859, EC 3.1.1.4). Catalysed by secretory phospholipase A2: 112285330, 112273842; TAG lipase / steryl ester hydrolase / phospholipase A2 / LPA acyltransferase: 112273904, 112284792, 112289043.
- Phosphatidylcholine => (9Z,12Z,15Z)-Octadecatrienoic acid. Phosphatidylcholine + H2O <=> 2-Acyl-sn-glycero-3-phosphocholine + (9Z,12Z,15Z)-Octadecatrienoic acid (R07860, EC 3.1.1.32). Catalysed by phospholipase A1: 112274918, 112273877, 112282793.

Modules complete in this genome:
- Jasmonic acid biosynthesis (M00113)
